Pathway: Cornified envelope formation - Thermotomaculum hydrothermale
KEGG pathway thyd04382
Organism: Thermotomaculum hydrothermale (Prokaryotes > Bacteria > Acidobacteriota > Thermotomaculum)
The steps and any description are KEGG's general ones. This genome's genes are matched to them by orthology.
Class: Organismal Systems > Development and regeneration

Genes:
pepC (TTHT_0919): bleomycin hydrolase [K01372; EC 3.4.22.40]
hutH (TTHT_2189): histidine ammonia-lyase [K01745; EC 4.3.1.3]
